Organism: Candidatus Xenolissoclinum pacificiensis L6. Proteins placed by automatic annotation (unreviewed entries).

Sub-pathway: (S)-dihydroorotate from bicarbonate
Step 3 of 3: dihydroorotase (EC 3.5.2.3). Genes: pyrC (P857_993, W2V143)
  (S)-dihydroorotate + H2O = N-carbamoyl-L-aspartate + H(+) [RHEA:24296]

Sub-pathway: orotate from (S)-dihydroorotate (quinone route)
Step 1 of 1: dihydroorotate dehydrogenase (quinone) (EC 1.3.5.2). Genes: pyrD (P857_365, W2V009)
  (S)-dihydroorotate + a quinone = orotate + a quinol [RHEA:30187]

Sub-pathway: UMP from orotate
Step 1 of 2: orotate phosphoribosyltransferase (EC 2.4.2.10). Genes: pyrE (P857_1057, W2V343)
  orotidine 5'-phosphate + diphosphate = orotate + 5-phospho-alpha-D-ribose 1-diphosphate [RHEA:10380]
Step 2 of 2: orotidine-5'-phosphate decarboxylase (EC 4.1.1.23). Genes: pyrF (P857_905, W2V2T3)
  orotidine 5'-phosphate + H(+) = UMP + CO2 [RHEA:11596]

Not placed at a step:
Other members. Genes: pyrB (P857_617, W2UYD1)

Pathway: UMP biosynthesis via de novo pathway (pyrimidine metabolism) in Candidatus Xenolissoclinum pacificiensis L6.
